LPS core biosynthesis in Gimesia benthica

Class: Bacterial outer membrane biogenesis. Proteins placed by automatic annotation (unreviewed entries).

Member: lipid IVA 3-deoxy-D-manno-octulosonic acid transferase (EC 2.4.99.12). Genes: F1728_04010 (A0A6I6A766)
  lipid IVA (E. coli) + CMP-3-deoxy-beta-D-manno-octulosonate = alpha-Kdo-(2->6)-lipid IVA (E. coli) + CMP + H(+) [RHEA:28066]
